Gut microbiome atlas model msp_0693: Citrate cycle (TCA cycle)
Organism: unclassified Lachnoclostridium (metagenomic species pangenome msp_0693)
5 reactions.
The model file names no subsystems; reactions are grouped by the subsystem or pathway that their identifiers have in BiGG, VMH, KEGG or MetaCyc, so a group may be only a fragment of its pathway.

reaction | equation | compartment | EC | gene rule | PMID
Pyruvate:carbon-dioxide ligase (ADP-forming) | ATP + Pyruvate + H2CO3 <=> ADP + Phosphate + Oxaloacetate + H+ | cytosol | 6.4.1.1 | - | -
(S)-Malate hydro-lyase | L-Malate <=> H2O + Fumarate | cytosol | 4.2.1.2 | - | -
Succinate:ubiquinone oxidoreductase | Succinate + Q <=> Fumarate + QH2 | cytosol | 1.3.5.1 | - | -
citrate hydro-lyase | Citrate <=> H2O + cis-Aconitate | cytosol | 4.2.1.3, 4.2.1.4 | - | -
isocitrate hydro-lyase | Isocitrate <=> H2O + cis-Aconitate | cytosol | 4.2.1.3 | - | -